One subsystem of AGORA2 Stenotrophomonas rhizophila PCA13, a genome-scale metabolic model of Stenotrophomonas rhizophila PCA13, version 2.01: 14 reactions and 17 genes.

1. Cytosine Deaminase, EC 3.5.4.1
   cytosine + H2O + H+ → Ammonium + uracil  (cytosol)
   Genes: g.245260.CDS.549

2. Dihydropyrimidinase (5, 6-Dihydrouracil), EC 3.5.2.2
   5,6-dihydrouracil + H2O → N-carbamoyl-beta-alaninate + H+  (cytosol)
   Genes: g.245260.CDS.3056 or g.245260.CDS.2685 or g.245260.CDS.466 or g.245260.CDS.881 or g.245260.CDS.3214 or g.245260.CDS.487 or g.245260.CDS.3940 or g.245260.CDS.1457

3. Dihydropyrimidinase (Dihydrothymine), EC 3.5.2.2
   5,6-dihydrothymine + H2O → 3-Ureidoisobutyrate + H+  (cytosol)
   Genes: g.245260.CDS.2685 or g.245260.CDS.3056 or g.245260.CDS.466 or g.245260.CDS.881 or g.245260.CDS.3214 or g.245260.CDS.3940 or g.245260.CDS.487 or g.245260.CDS.1457

4. DUTP Diphosphatase, EC 3.6.1.-, 3.6.1.23, 3.6.1.9
   dUTP + H2O → dUMP + H+ + Diphosphate  (cytosol)
   Genes: g.245260.CDS.3982 or g.245260.CDS.3759

5. 5-Nucleotidase (dUMP), EC 3.1.3.5, 3.1.3.89
   dUMP + H2O → Deoxyuridine + phosphate  (cytosol)
   Genes: g.245260.CDS.1659 or g.245260.CDS.2571

6. 5-Methylcytosine aminohydrolase, EC 3.5.4.1
   5-Methylcytosine + H2O + H+ → Ammonium + Thymine  (cytosol)
   Genes: g.245260.CDS.549

7. Thymidine Phosphorylase, EC 2.4.2.2, 2.4.2.4
   phosphate + Thymidine ⇌ 2-Deoxy-D-ribose 1-phosphate + Thymine  (cytosol)
   Genes: g.245260.CDS.34 or g.245260.CDS.3780

8. 5-Nucleotidase (dCMP), EC 3.1.3.5, 3.1.3.89
   dCMP + H2O → Deoxycytidine + phosphate  (cytosol)
   Genes: g.245260.CDS.1659

9. Deoxycytidine Deaminase, EC 3.5.4.5
   Deoxycytidine + H2O + H+ → Deoxyuridine + Ammonium  (cytosol)
   Genes: g.245260.CDS.2819

10. 5-Nucleotidase (CMP), EC 3.1.3.5, 3.1.3.91
   CMP + H2O → Cytidine + phosphate  (cytosol)
   Genes: g.245260.CDS.1659

11. Cytidine Deaminase, EC 3.5.4.5
   Cytidine + H2O + H+ → Ammonium + Uridine  (cytosol)
   Genes: g.245260.CDS.2819

12. 5-Nucleotidase (dTMP), EC 3.1.3.35, 3.1.3.5, 3.1.3.89
   dTMP + H2O → phosphate + Thymidine  (cytosol)
   Genes: g.245260.CDS.1659

13. P1,P4-Bis(5-nucleosyl)-tetraphosphate nucleotidohydrolase, EC 3.6.1.17
   H2O + P1,P4-Bis(5-uridyl) tetraphosphate; UppppU ⇌ 2 H+ + UMP + UTP  (cytosol)
   Genes: g.245260.CDS.3623

14. 5-Nucleotidase (UMP), EC 3.1.3.5
   H2O + UMP → phosphate + Uridine  (cytosol)
   Genes: g.245260.CDS.1659

Subsystem: Pyrimidine catabolism